# Sulfur metabolism - Vanessa cardui (painted lady)
KEGG pathway vcd00920
Organism: Vanessa cardui (painted lady) (Eukaryotes > Animals > Insects > Lepidoptera)
Projected from a reference pathway through KEGG orthologs, so not all of it need apply to this organism.
Class: Metabolism > Energy metabolism

[Reactions]
* Sulfate <=> Adenylyl sulfate. ATP + Sulfate <=> Diphosphate + Adenylyl sulfate (R00529, EC 2.7.7.4). Catalysed by 3'-phosphoadenosine 5'-phosphosulfate synthase: Papss (124530168).
* Adenylyl sulfate => 3'-Phosphoadenylyl sulfate. ATP + Adenylyl sulfate <=> ADP + 3'-Phosphoadenylyl sulfate (R00509, EC 2.7.1.25). Catalysed by 3'-phosphoadenosine 5'-phosphosulfate synthase: Papss.
* O-Acetyl-L-serine + Hydrogen sulfide => L-Cysteine. O-Acetyl-L-serine + Hydrogen sulfide <=> L-Cysteine + Acetate (R00897, EC 2.5.1.47). Catalysed by cysteine synthase: 124536423.
* 3'-Phosphoadenylyl sulfate => Adenylyl sulfate. 3'-Phosphoadenylyl sulfate + H2O <=> Adenylyl sulfate + Orthophosphate (R00508, EC 3.1.3.7). Catalysed by 3'(2'), 5'-bisphosphate nucleotidase: LOC124538340 (124538340); Golgi-resident PAP phosphatase: LOC124536130 (124536130).
* Sulfite => Sulfate. Sulfite + Oxygen + H2O <=> Sulfate + Hydrogen peroxide (R00533, EC 1.8.3.1). Catalysed by sulfite oxidase: shop (124543865).
* Hydrogen sulfide => S-Sulfanylglutathione. Hydrogen sulfide + Glutathione + Quinone <=> S-Sulfanylglutathione + Hydroquinone (R11929, EC 1.8.5.8). Catalysed by eukaryotic sulfide quinone oxidoreductase: Sqor (124529576).
* S-Sulfanylglutathione => Sulfite. S-Sulfanylglutathione + Oxygen + H2O <=> Glutathione + Sulfite (R08678, EC 1.13.11.18). Catalysed by sulfur dioxygenase: 124535520.
* Methanethiol => Hydrogen sulfide. Methanethiol + Oxygen + H2O <=> Hydrogen sulfide + Formaldehyde + Hydrogen peroxide (R01851, EC 1.8.3.4). Catalysed by methanethiol oxidase: 124536194.
